A KEGG organism pathway
Organism: Camelus dromedarius (Arabian camel) (Eukaryotes > Animals > Mammals > Artiodactyla)
Projected from a reference pathway through KEGG orthologs, so not all of it need apply to this organism.

[Interactions and regulation (reference wiring, genes placed by orthology)]
AGTR1 group (AGTR1, EDNRA, EDNRB, ADRA1A, ADRA1B, ADRA1D, ADRA2A, ADRA2B, ADRA2C) activates GNA11/105087414 [GNAQ] and GNA12/GNA13.
AGTR1 group indirectly activates TRPC6.
GNA11/105087414 [GNAQ] activates PLCB2 group (PLCB2, PLCB1, PLCB4, PLCB3).
PLCB2 group activates D-myo-Inositol 1,4,5-trisphosphate.
D-myo-Inositol 1,4,5-trisphosphate activates ITPR1/ITPR2/ITPR3.
GNA12/GNA13 indirectly activates RHOA.
RHOA activates ROCK1/ROCK2.
ROCK1/ROCK2 inhibits PPP1CB group (PPP1CB, PPP1CC, PPP1CA, PPP1R12A) by phosphorylation.
PPP1CB group inhibits MYL9 by phosphorylation.
PPP3CA group (PPP3CA, PPP3CB, PPP3CC, PPP3R2, PPP3R1) activates NFATC1 group (NFATC1, NFATC2, NFATC3, NFATC4) by dephosphorylation.
NFATC1 group binds MEF2A group (MEF2A, MEF2B, MEF2C, MEF2D) and the complex of GATA4 + SRF.
NFATC1 group induces expression of MYH6/105098287 [MYH6_7], NPPB and TRPC6.
Calcium cation activates CALM2 group (CALM2, CALML4, CALM1, CALM3, CALML6, CALML5).
CALM2 group activates MYLK4 group (MYLK4, MYLK, MYLK3, MYLK2).
MYLK4 group activates MYL9 by phosphorylation.
NPPA activates NPR1.
NPR1 activates 3',5'-Cyclic GMP.
3',5'-Cyclic GMP activates PRKG1/PRKG2, CNGA1/CNGB1 and PDE2A.
3',5'-Cyclic GMP inhibits PDE3A/PDE3B.
PRKG1/PRKG2 activates SLC8A2/SLC8A1, ATP1A1 group (ATP1A1, ATP1A3, ATP1A2, ATP1A4, ATP1B3, ATP1B1, ATP1B4, ATP1B2, FXYD2) and ATP2B2 group (ATP2B2, ATP2B1, ATP2B3, ATP2B4).
PRKG1/PRKG2 indirectly activates PRKCE.
PRKG1/PRKG2 activates KCNMA1 group (KCNMA1, KCNMB1, KCNMB2, KCNMB3, KCNMB4), RGS2, GTF2I, IRAG1, PLN, CREB1 group (CREB1, ATF2, ATF4, CREB3L4, CREB3L2, CREB3, CREB3L3, CREB3L1, CREB5, ATF6B), BAD, VASP, RAF1 and PPP1CB group by phosphorylation.
PRKG1/PRKG2 inhibits TRPC6, CACNA1C group (CACNA1C, CACNA1D, CACNA1F, CACNA1S) and PLCB2 group by phosphorylation.
RGS2 indirectly inhibits GNA11/105087414 [GNAQ].
KCNMA1 group inhibits CACNA1C group.
IRAG1 inhibits ITPR1/ITPR2/ITPR3.
PLN binds ATP2A3/ATP2A2/ATP2A1.
PRKCE activates KCNJ8.
RAF1 activates MAP2K1/MAP2K2 by phosphorylation.
MAP2K1/MAP2K2 activates MAPK1/MAPK3 by phosphorylation.
NPPB activates NPR1.
NPPC activates NPR2.
NPR2 activates 3',5'-Cyclic GMP.
ADCY1 group (ADCY1, ADCY2, ADCY3, ADCY4, ADCY5, ADCY6, ADCY7, ADCY8, ADCY9) activates 3',5'-Cyclic AMP.
Hydrogen peroxide indirectly activates PRKCE.
PRKCE inhibits VDAC1 group (VDAC1, VDAC2, VDAC3, SLC25A4, SLC25A31, SLC25A5, SLC25A6, PPIF).
INS activates INSR.
INSR activates IRS1 group (IRS1, IRS2, IRS4, 105105271 [IRS3]).
IRS1 group activates PIK3CG/PIK3R5/PIK3R6.
PIK3CG/PIK3R5/PIK3R6 activates AKT2/AKT3/AKT1.
AKT2/AKT3/AKT1 activates NOS3 by phosphorylation.
NOS3 activates Nitric oxide.
Nitric oxide activates GUCY1A2 group (GUCY1A2, GUCY1A1, GUCY1B1, 105091014 [GUCY1B]).
GUCY1A2 group activates 3',5'-Cyclic GMP.
KNG1 activates BDKRB2.
BDKRB2 activates GNAI3/GNAI2/GNAI1.
GNAI3/GNAI2/GNAI1 activates PIK3CG/PIK3R5/PIK3R6.
Adenosine activates ADORA1/ADORA3.
ADORA1/ADORA3 activates GNAI3/GNAI2/GNAI1.
OPRD1 activates GNAI3/GNAI2/GNAI1.
ADRB1/ADRB2/ADRB3 activates GNAI3/GNAI2/GNAI1.
GNAI3/GNAI2/GNAI1 activates NOS3.

[Genes]
MYLK4 (105086549): myosin light chain kinase family member 4 isoform X1 [K00907; EC 2.7.11.18]
MYLK (105090282): myosin light chain kinase, smooth muscle isoform X1 [K00907; EC 2.7.11.18]
MYLK3 (105091178): myosin light chain kinase 3 isoform X1 [K00907; EC 2.7.11.18]
MYLK2 (105100824): myosin light chain kinase 2, skeletal/cardiac muscle isoform X2 [K00907; EC 2.7.11.18]
FXYD2 (105090183): sodium/potassium-transporting ATPase subunit gamma isoform X1 [K01538]
ATP1A1 (105089616): sodium/potassium-transporting ATPase subunit alpha-1 [K01539; EC 7.2.2.13]
ATP1A3 (105090227): sodium/potassium-transporting ATPase subunit alpha-3 isoform X1 [K01539; EC 7.2.2.13]
ATP1A2 (105100141): sodium/potassium-transporting ATPase subunit alpha-2 isoform X1 [K01539; EC 7.2.2.13]
ATP1A4 (116147050): sodium/potassium-transporting ATPase subunit alpha-4 [K01539; EC 7.2.2.13]
ATP1B3 (105086324): sodium/potassium-transporting ATPase subunit beta-3 [K01540]
ATP1B1 (105092738): sodium/potassium-transporting ATPase subunit beta-1 [K01540]
ATP1B4 (105098894): protein ATP1B4 isoform X2 [K01540]
ATP1B2 (105103012): sodium/potassium-transporting ATPase subunit beta-2 [K01540]
BAD (105101547): bcl2-associated agonist of cell death isoform X1 [K02158]
CALM2 (105092364): calmodulin-2 [K02183]
CALML4 (105093281): calmodulin-like protein 4 isoform X1 [K02183]
CALM1 (105096001): calmodulin-1 [K02183]
CALM3 (105104026): calmodulin-3 [K02183]
CALML6 (105105602): LOW QUALITY PROTEIN: calmodulin-like protein 6 [K02183]
CALML5 (116147086): calmodulin-like [K02183]
GTF2I (105089686): general transcription factor II-I isoform X1 [K03121]
KNG1 (105085847): kininogen-1 isoform X2 [K03898]
BDKRB2 (105095501): B2 bradykinin receptor [K03916]
ADRA1A (105102306): alpha-1A adrenergic receptor isoform X2 [K04135]
ADRA1B (105099901): LOW QUALITY PROTEIN: alpha-1B adrenergic receptor [K04136]
ADRA1D (105096051): LOW QUALITY PROTEIN: alpha-1D adrenergic receptor [K04137]
ADRA2A (105091698): LOW QUALITY PROTEIN: alpha-2A adrenergic receptor [K04138]
ADRA2B (105092851): alpha-2B adrenergic receptor [K04139]
ADRA2C (105103347): LOW QUALITY PROTEIN: alpha-2C adrenergic receptor [K04140]
ADRB1 (105104750): LOW QUALITY PROTEIN: beta-1 adrenergic receptor [K04141]
ADRB2 (105097013): beta-2 adrenergic receptor [K04142]
ADRB3 (105089947): beta-3 adrenergic receptor [K04143]
AGTR1 (105089509): type-1 angiotensin II receptor [K04166]
EDNRA (105091204): endothelin-1 receptor [K04197]
EDNRB (105103153): endothelin receptor type B [K04198]
OPRD1 (105090395): delta-type opioid receptor [K04213]
ADORA1 (105092098): adenosine receptor A1 isoform X2 [K04265]
ADORA3 (116147093): adenosine receptor A3 isoform X1 [K04268]
GNA12 (105086681): guanine nucleotide-binding protein subunit alpha-12 [K04346]
PPP3CA (105089593): serine/threonine-protein phosphatase 2B catalytic subunit alpha isoform isoform X1 [K04348; EC 3.1.3.16]
PPP3CB (105092463): serine/threonine-protein phosphatase 2B catalytic subunit beta isoform isoform X1 [K04348; EC 3.1.3.16]
PPP3CC (105102643): serine/threonine-protein phosphatase 2B catalytic subunit gamma isoform isoform X1 [K04348; EC 3.1.3.16]
RAF1 (105093099): RAF proto-oncogene serine/threonine-protein kinase isoform X1 [K04366; EC 2.7.11.1]
MAP2K1 (105093267): dual specificity mitogen-activated protein kinase kinase 1 [K04368; EC 2.7.12.2]
MAP2K2 (105105302): dual specificity mitogen-activated protein kinase kinase 2 isoform X1 [K04369; EC 2.7.12.2]
MAPK1 (105095214): mitogen-activated protein kinase 1 [K04371; EC 2.7.11.24]
MAPK3 (105102769): mitogen-activated protein kinase 3 [K04371; EC 2.7.11.24]
ATF4 (105091928): cyclic AMP-dependent transcription factor ATF-4 [K04374]
SRF (105088616): serum response factor [K04378]
NFATC1 (105103850): LOW QUALITY PROTEIN: nuclear factor of activated T-cells, cytoplasmic 1 [K04446]
ATF2 (105097571): cyclic AMP-dependent transcription factor ATF-2 [K04450]
MEF2C (105099639): myocyte-specific enhancer factor 2C isoform X1 [K04454]
AKT2 (105093393): RAC-beta serine/threonine-protein kinase isoform X1 [K04456; EC 2.7.11.1]
AKT3 (105099264): RAC-gamma serine/threonine-protein kinase isoform X3 [K04456; EC 2.7.11.1]
AKT1 (105104845): RAC-alpha serine/threonine-protein kinase isoform X1 [K04456; EC 2.7.11.1]
RHOA (105087723): transforming protein RhoA [K04513]
ROCK1 (105086272): rho-associated protein kinase 1 [K04514; EC 2.7.11.39]
INS (116152037): insulin [K04526]
INSR (105087555): insulin receptor isoform X1 [K04527; EC 2.7.10.1]
GNAI3 (105085647): guanine nucleotide-binding protein G(i) subunit alpha [K04630]
GNAI2 (105087520): guanine nucleotide-binding protein G(i) subunit alpha-2 [K04630]
GNAI1 (105100375): guanine nucleotide-binding protein G(i) subunit alpha-1 [K04630]
105087414: guanine nucleotide-binding protein G(q) subunit alpha isoform X1 [K04634]
GNA11 (105106041): LOW QUALITY PROTEIN: guanine nucleotide-binding protein subunit alpha-11 [K04635]
GNA13 (105085708): LOW QUALITY PROTEIN: guanine nucleotide-binding protein subunit alpha-13 [K04639]
CACNA1C (105100748): voltage-dependent L-type calcium channel subunit alpha-1C isoform X1 [K04850]
CACNA1D (105093176): voltage-dependent L-type calcium channel subunit alpha-1D isoform X1 [K04851]
CACNA1F (105103284): voltage-dependent L-type calcium channel subunit alpha-1F isoform X1 [K04853]
CACNA1S (105090835): voltage-dependent L-type calcium channel subunit alpha-1S isoform X1 [K04857]
KCNMA1 (105092432): LOW QUALITY PROTEIN: calcium-activated potassium channel subunit alpha-1 [K04936]
KCNMB1 (105089383): potassium large conductance calcium-activated channel subfamily M beta member 1 [K04937]
KCNMB2 (105085931): potassium large conductance calcium-activated channel subfamily M beta member 2 [K04938]
KCNMB3 (105085927): potassium large conductance calcium-activated channel subfamily M beta member 3 [K04939]
KCNMB4 (105094388): potassium large conductance calcium-activated channel subfamily M beta member 4 [K04941]
CNGA1 (105099941): cGMP-gated cation channel alpha-1 [K04948]
CNGB1 (105093804): cyclic nucleotide-gated cation channel beta-1 isoform X1 [K04952]
ITPR1 (105093156): inositol 1,4,5-trisphosphate receptor type 1 isoform X2 [K04958]
ITPR2 (105102013): inositol 1,4,5-trisphosphate receptor type 2 [K04959]
ITPR3 (105101373): inositol 1,4,5-trisphosphate receptor type 3 isoform X1 [K04960]
TRPC6 (105087183): transient receptor potential cation channel subfamily C member 6 [K04969]
KCNJ8 (105096483): potassium inwardly-rectifying channel subfamily J member 8 [K05001]
SLC8A2 (105098943): sodium/calcium exchanger 2 [K05849]
SLC8A1 (105103660): sodium/calcium exchanger 1 isoform X1 [K05849]
ATP2B2 (105093111): plasma membrane calcium-transporting ATPase 2 isoform X1 [K05850; EC 7.2.2.10]
ATP2B1 (105094859): plasma membrane calcium-transporting ATPase 1 isoform X1 [K05850; EC 7.2.2.10]
ATP2B3 (105103904): plasma membrane calcium-transporting ATPase 3 isoform X1 [K05850; EC 7.2.2.10]
ATP2B4 (105104496): LOW QUALITY PROTEIN: plasma membrane calcium-transporting ATPase 4 [K05850; EC 7.2.2.10]
PLN (105088346): cardiac phospholamban [K05852]
ATP2A3 (105095745): sarcoplasmic/endoplasmic reticulum calcium ATPase 3 isoform X1 [K05853; EC 7.2.2.10]
ATP2A2 (105102497): sarcoplasmic/endoplasmic reticulum calcium ATPase 2 [K05853; EC 7.2.2.10]
ATP2A1 (105102781): sarcoplasmic/endoplasmic reticulum calcium ATPase 1 isoform X1 [K05853; EC 7.2.2.10]
PLCB2 (105096910): LOW QUALITY PROTEIN: 1-phosphatidylinositol 4,5-bisphosphate phosphodiesterase beta-2 [K05858; EC 3.1.4.11]
PLCB1 (105101292): 1-phosphatidylinositol 4,5-bisphosphate phosphodiesterase beta-1 isoform X1 [K05858; EC 3.1.4.11]
PLCB4 (105101500): 1-phosphatidylinositol 4,5-bisphosphate phosphodiesterase beta-4 isoform X1 [K05858; EC 3.1.4.11]
PLCB3 (105101545): 1-phosphatidylinositol 4,5-bisphosphate phosphodiesterase beta-3 isoform X4 [K05858; EC 3.1.4.11]
VDAC1 (105090242): voltage-dependent anion-selective channel protein 1 [K05862]
SLC25A4 (105084439): ADP/ATP translocase 1 [K05863]
SLC25A31 (105087057): ADP/ATP translocase 4 [K05863]
SLC25A5 (105093951): LOW QUALITY PROTEIN: ADP/ATP translocase 2 [K05863]
SLC25A6 (105103090): ADP/ATP translocase 3 [K05863]
CREB1 (105093562): cyclic AMP-responsive element-binding protein 1 isoform X2 [K05870]
PPP3R2 (116152568): calcineurin subunit B type 2 [K06268]
PPP3R1 (116157512): calcineurin subunit B type 1 [K06268]
PPP1CB (105098564): serine/threonine-protein phosphatase PP1-beta catalytic subunit [K06269; EC 3.1.3.16]
PPP1CC (105102484): serine/threonine-protein phosphatase PP1-gamma catalytic subunit isoform X1 [K06269; EC 3.1.3.16]
PPP1CA (105104430): LOW QUALITY PROTEIN: serine/threonine-protein phosphatase PP1-alpha catalytic subunit [K06269; EC 3.1.3.16]
PPP1R12A (105084895): protein phosphatase 1 regulatory subunit 12A isoform X1 [K06270]
VASP (105095447): vasodilator-stimulated phosphoprotein isoform X1 [K06274]
IRS2 (116157131): LOW QUALITY PROTEIN: insulin receptor substrate 2 [K07187]
PRKG1 (105085256): cGMP-dependent protein kinase 1 isoform X1 [K07376; EC 2.7.11.12]
ADCY1 (105095715): adenylate cyclase type 1 [K08041; EC 4.6.1.1]
ADCY2 (105094039): LOW QUALITY PROTEIN: adenylate cyclase type 2 [K08042; EC 4.6.1.1]
ADCY3 (105100030): adenylate cyclase type 3 isoform X5 [K08043; EC 4.6.1.1]
ADCY4 (105102432): adenylate cyclase type 4 isoform X1 [K08044; EC 4.6.1.1]
ADCY5 (105090284): LOW QUALITY PROTEIN: adenylate cyclase type 5 [K08045; EC 4.6.1.1]
ADCY6 (105103816): adenylate cyclase type 6 isoform X1 [K08046; EC 4.6.1.1]
ADCY7 (105097528): adenylate cyclase type 7 isoform X1 [K08047; EC 4.6.1.1]
ADCY8 (105096450): adenylate cyclase type 8 isoform X2 [K08048; EC 4.6.1.1]
ADCY9 (105099828): adenylate cyclase type 9 [K08049; EC 4.6.1.1]
CREB5 (105095833): cyclic AMP-responsive element-binding protein 5 isoform X1 [K09047]
CREB3L4 (105089327): cyclic AMP-responsive element-binding protein 3-like protein 4 isoform X1 [K09048]
CREB3L2 (105091622): cyclic AMP-responsive element-binding protein 3-like protein 2 [K09048]
CREB3 (105102288): cyclic AMP-responsive element-binding protein 3 [K09048]
CREB3L3 (105105303): cyclic AMP-responsive element-binding protein 3-like protein 3 isoform X1 [K09048]
CREB3L1 (105106926): cyclic AMP-responsive element-binding protein 3-like protein 1 [K09048]
ATF6B (105090854): cyclic AMP-dependent transcription factor ATF-6 beta [K09049]
GATA4 (105101923): transcription factor GATA-4 [K09183]
MEF2A (105093448): myocyte-specific enhancer factor 2A isoform X2 [K09260]
MEF2B (105103713): myocyte-specific enhancer factor 2B isoform X1 [K09261]
MEF2D (105105643): myocyte-specific enhancer factor 2D isoform X1 [K09262]
PPIF (105092427): peptidyl-prolyl cis-trans isomerase F, mitochondrial [K09565; EC 5.2.1.8]
GUCY1A2 (105099193): LOW QUALITY PROTEIN: guanylate cyclase soluble subunit alpha-2 [K12318; EC 4.6.1.2]
GUCY1A1 (105101181): guanylate cyclase soluble subunit alpha-1 isoform X1 [K12318; EC 4.6.1.2]
105091014: guanylate cyclase soluble subunit beta-2-like [K12319; EC 4.6.1.2]
GUCY1B1 (105101179): guanylate cyclase soluble subunit beta-1 isoform X1 [K12319; EC 4.6.1.2]
NPR1 (105089423): atrial natriuretic peptide receptor 1 isoform X3 [K12323; EC 4.6.1.2]
NPR2 (105102284): atrial natriuretic peptide receptor 2 isoform X1 [K12324; EC 4.6.1.2]
NPPA (105107036): natriuretic peptide A precursor [K12334]
NPPB (105107037): natriuretic peptide B precursor [K12335]
NPPC (105093769): C-type natriuretic peptide [K12336]
IRAG1 (105086610): inositol 1,4,5-triphosphate receptor-associated 1 [K12337]
MYL9 (105084979): myosin regulatory light polypeptide 9 [K12755]
NOS3 (105105831): nitric oxide synthase, endothelial isoform X1 [K13242; EC 1.14.13.39]
PDE3B (105086706): cGMP-inhibited 3',5'-cyclic phosphodiesterase B isoform X1 [K13296; EC 3.1.4.17]
PDE5A (105093648): cGMP-specific 3',5'-cyclic phosphodiesterase isoform X1 [K13762; EC 3.1.4.35]
VDAC2 (105092440): voltage-dependent anion-selective channel protein 2 [K15040]
VDAC3 (105086434): voltage-dependent anion-selective channel protein 3 isoform X1 [K15041]
IRS1 (105088301): insulin receptor substrate 1 [K16172]
NFATC2 (105105081): nuclear factor of activated T-cells, cytoplasmic 2 isoform X4 [K17332]
NFATC3 (105088479): nuclear factor of activated T-cells, cytoplasmic 3 isoform X1 [K17333]
NFATC4 (105102434): nuclear factor of activated T-cells, cytoplasmic 4 [K17334]
ROCK2 (105091254): rho-associated protein kinase 2 isoform X1 [K17388; EC 2.7.11.39]
105105271: insulin receptor substrate 3 [K17445]
IRS4 (105099556): LOW QUALITY PROTEIN: insulin receptor substrate 4 [K17446]
105098287: LOW QUALITY PROTEIN: myosin-7 [K17751]
MYH6 (105106562): LOW QUALITY PROTEIN: myosin-6-like [K17751]
PRKCE (105103566): protein kinase C epsilon type isoform X1 [K18050; EC 2.7.11.13]
RGS2 (105097307): regulator of G-protein signaling 2 [K18154]
PDE2A (105096768): cGMP-dependent 3',5'-cyclic phosphodiesterase isoform X2 [K18283; EC 3.1.4.17]
PDE3A (105096493): cGMP-inhibited 3',5'-cyclic phosphodiesterase A isoform X1 [K19021; EC 3.1.4.17]
PRKG2 (105091814): cGMP-dependent protein kinase 2 [K19477; EC 2.7.11.12]
PIK3CG (105093031): phosphatidylinositol 4,5-bisphosphate 3-kinase catalytic subunit gamma isoform isoform X1 [K21289; EC 2.7.1.153]
PIK3R5 (105098995): phosphoinositide 3-kinase regulatory subunit 5 [K21290]
PIK3R6 (105098997): phosphoinositide 3-kinase regulatory subunit 6 [K21290]

This pathway is cGMP-PKG signaling pathway - Camelus dromedarius (Arabian camel).
KEGG pathway cdk04022
Class: Environmental Information Processing > Signal transduction
